Terpenoid backbone biosynthesis in Brevundimonas bacteroides DSM 4726
Subsystem of AGORA2 Brevundimonas bacteroides DSM 4726, a genome-scale metabolic model of Brevundimonas bacteroides DSM 4726, version 2.01. It holds 17 reactions and 9 genes.

reaction | equation | compartment | EC | gene rule | PMID
DXPS: 1-deoxy-D-xylulose 5-phosphate synthase | Glyceraldehyde 3-phosphate + H+ + Pyruvate -> CO2 + 1-deoxy-D-xylulose 5-phosphate | cytosol | 4.1.3.37 | g.240103.CDS.3072 | -
DXPRIr: 1-deoxy-D-xylulose reductoisomerase, reversible | 1-deoxy-D-xylulose 5-phosphate + H+ + NADPH <-> 2-C-methyl-D-erythritol 4-phosphate + NADP+ | cytosol | 1.1.1.267 | g.240103.CDS.1226 | -
MEPCT: 2-C-methyl-D-erythritol 4-phosphate cytidylyltransferase | 2-C-methyl-D-erythritol 4-phosphate + CTP + H+ -> 4-(cytidine 5-diphospho)-2-C-methyl-D-erythritol + Diphosphate | cytosol | 2.7.7.60 | g.240103.CDS.1374 | -
CDPMEK: 4-(cytidine 5-diphospho)-2-C-methyl-D-erythritol kinase | 4-(cytidine 5-diphospho)-2-C-methyl-D-erythritol + ATP -> 2-phospho-4-(cytidine 5-diphospho)-2-C-methyl-D-erythritol + ADP + H+ | cytosol | 2.7.1.148 | g.240103.CDS.1109 | -
MECDPS: 2-C-methyl-D-erythritol 2,4-cyclodiphosphate synthase | 2-phospho-4-(cytidine 5-diphospho)-2-C-methyl-D-erythritol -> 2-C-methyl-D-erythritol 2,4-cyclodiphosphate + CMP | cytosol | 4.6.1.12 | g.240103.CDS.1374 | -
MECDPDH2: 2C-methyl-D-erythritol 2,4 cyclodiphosphate dehydratase | 2-C-methyl-D-erythritol 2,4-cyclodiphosphate + NADH -> 1-hydroxy-2-methyl-2-(E)-butenyl 4-diphosphate + H2O + NAD+ | cytosol | 1.17.7.1 | g.240103.CDS.2351 | -
DMPPS: 1-hydroxy-2-methyl-2-(E)-butenyl 4-diphosphate reductase (dmpp) | 1-hydroxy-2-methyl-2-(E)-butenyl 4-diphosphate + H+ + NADH -> Dimethylallyl diphosphate + H2O + NAD+ | cytosol | 1.17.1.2 | g.240103.CDS.1039 | -
DMPPS2r: 4-hydroxy-3-methylbut-2-enyl diphosphate reductase (NADP), reversible | 1-hydroxy-2-methyl-2-(E)-butenyl 4-diphosphate + H+ + NADPH <-> Dimethylallyl diphosphate + H2O + NADP+ | cytosol | 1.17.1.2 | g.240103.CDS.1039 | -
IPDPS: 1-hydroxy-2-methyl-2-(E)-butenyl 4-diphosphate reductase (ipdp) | 1-hydroxy-2-methyl-2-(E)-butenyl 4-diphosphate + H+ + NADH -> H2O + Isopentenyl diphosphate + NAD+ | cytosol | 1.17.1.2 | g.240103.CDS.1039 | -
GGTT: geranylgeranyltranstransferase | 2-trans,6-trans,10-trans-geranylgeranyl diphosphate(3-) + Isopentenyl diphosphate -> all-trans-Pentaprenyl diphosphate + Diphosphate | cytosol | 2.5.1.81 | g.240103.CDS.3127 or g.240103.CDS.3042 | -
PPTT: trans-pentaprenyltranstransferase | Isopentenyl diphosphate + all-trans-Pentaprenyl diphosphate -> all-trans-Hexaprenyl diphosphate + Diphosphate | cytosol | 2.5.1.90 | g.240103.CDS.3042 or g.240103.CDS.3127 | -
HEXTT: trans-hexaprenyltranstransferase | all-trans-Hexaprenyl diphosphate + Isopentenyl diphosphate -> all-trans-Heptaprenyl diphosphate + Diphosphate | cytosol | 2.5.1.30 | g.240103.CDS.3127 or g.240103.CDS.3042 | -
HETT: all-trans-Heptaprenyltransferase | all-trans-Heptaprenyl diphosphate + Isopentenyl diphosphate -> all-trans-Octaprenyl diphosphate + Diphosphate | cytosol | 2.5.1.90 | g.240103.CDS.3127 or g.240103.CDS.3042 | -
IPDPS2: isopentenyl-diphosphateNAD(P)+ oxidoreductase | 1-hydroxy-2-methyl-2-(E)-butenyl 4-diphosphate + H+ + NADPH -> H2O + Isopentenyl diphosphate + NADP+ | cytosol | 1.17.1.2 | g.240103.CDS.1039 | -
GGT: geranylgeranyltransferase | 2 2-trans,6-trans,10-trans-geranylgeranyl diphosphate(3-) <-> Prephytoene diphosphate + Diphosphate | cytosol | 2.5.1.32 | g.240103.CDS.3132 | -
PPHTDK: geranylgeranyltransferase | Prephytoene diphosphate <-> Phytoene + Diphosphate | cytosol | 2.5.1.32 | g.240103.CDS.3132 | -
PPHTDT: geranylgeranyltransferase | Prephytoene diphosphate <-> 15-cis-Phytoene + Diphosphate | cytosol | 2.5.1.32 | g.240103.CDS.3132 | -